L-cysteine biosynthesis in Massilia eburnea

Class: Amino-acid biosynthesis. Proteins placed by automatic annotation (unreviewed entries).

Sub-pathway: L-cysteine from L-serine
Step 1 of 2: serine O-acetyltransferase (EC 2.3.1.30). Genes: GM658_15845 (A0A6L6QHW6)
  L-serine + acetyl-CoA = O-acetyl-L-serine + CoA [RHEA:24560]
Step 2 of 2: cysteine synthase (EC 2.5.1.47). Genes: cysM (GM658_08495, A0A6L6QG65)
  O-acetyl-L-serine + hydrogen sulfide = L-cysteine + acetate [RHEA:14829]
